# Atg4b
Organism: Mus musculus (translated from human by orthology)
Identifier: Q8BGE6
Protein name: Cysteine protease ATG4B

Regulation collected from pathway and interaction resources:
1. Phosphorylation at Ser34 by Akt1 [PhosphoSite, REACH, SIGNOR, Sparser; PMID 29165041, 30443548, 31771238]; Pfkp [PhosphoSite, REACH, SIGNOR; PMID 33607258]